MapMan bin: Protein biosynthesis > organelle machinery > translation elongation
Species: Elaeis guineensis
Database: MapMan bin assignment (PLAZA 5.0)
Identifier: 17.7.4
Parent bin: Protein biosynthesis > organelle machinery
Child terms with annotated genes: Protein biosynthesis > organelle machinery > translation elongation > elongation factor (EF-Tu) (5); Protein biosynthesis > organelle machinery > translation elongation > elongation factor (EF-Ts) (4); Protein biosynthesis > organelle machinery > translation elongation > elongation factor (EF-G) (3); Protein biosynthesis > organelle machinery > translation elongation > elongation factor (EF-P) (2)

Protein biosynthesis > organelle machinery > translation elongation > elongation factor (EF-Tu) (5):
- p5.00_sc00073_p0041
- p5.00_sc00108_p0039
- p5.00_sc00186_p0001
- p5.00_sc00371_p0005
- p5.00_sc01136_p0002

Protein biosynthesis > organelle machinery > translation elongation > elongation factor (EF-Ts) (4):
p5.00_sc00020_p0216 p5.00_sc00020_p0217 p5.00_sc00035_p0101 p5.00_sc00096_p0091

Protein biosynthesis > organelle machinery > translation elongation > elongation factor (EF-G) (3):
- p5.00_sc00001_p0503
- p5.00_sc00348_p0010
- p5.00_sc00002_p0264

Protein biosynthesis > organelle machinery > translation elongation > elongation factor (EF-P) (2):
p5.00_sc00003_p0314, p5.00_sc00027_p0164
